Glycolysis in Anaerococcus porci

Class: Carbohydrate degradation. Proteins placed by automatic annotation (unreviewed entries).

Sub-pathway: D-glyceraldehyde 3-phosphate and glycerone phosphate from D-glucose
Step 2 of 4: glucose-6-phosphate isomerase (EC 5.3.1.9). Genes: pgi (FYJ26_03320, A0A6N7VTP0)
  alpha-D-glucose 6-phosphate = beta-D-fructose 6-phosphate [RHEA:11816]
Step 3 of 4: diphosphate--fructose-6-phosphate 1-phosphotransferase (EC 2.7.1.90). Genes: pfp (FYJ26_05335, A0A6N7VG30)
  beta-D-fructose 6-phosphate + diphosphate = beta-D-fructose 1,6-bisphosphate + phosphate + H(+) [RHEA:13613]
Step 3 of 4: 6-phosphofructokinase (EC 2.7.1.11). Genes: pfkA (FYJ26_01695, A0A6N7VCK7)
  beta-D-fructose 6-phosphate + ATP = beta-D-fructose 1,6-bisphosphate + ADP + H(+) [RHEA:16109]

Sub-pathway: D-glyceraldehyde 3-phosphate from glycerone phosphate
Step 1 of 1: triose-phosphate isomerase (EC 5.3.1.1). Genes: tpiA (FYJ26_00765, A0A6N7VTE3)
  D-glyceraldehyde 3-phosphate = dihydroxyacetone phosphate [RHEA:18585]

Sub-pathway: pyruvate from D-glyceraldehyde 3-phosphate
Step 2 of 5: phosphoglycerate kinase (EC 2.7.2.3). Genes: pgk (FYJ26_00770, A0A6N7VC11)
  (2R)-3-phosphoglycerate + ATP = (2R)-3-phospho-glyceroyl phosphate + ADP [RHEA:14801]
Step 3 of 5: phosphoglycerate mutase (2,3-diphosphoglycerate-dependent) (EC 5.4.2.11); phosphoglycerate mutase (2,3-diphosphoglycerate-independent) (EC 5.4.2.12). Genes: gpmA (FYJ26_10010, A0A6N7VIK3)
  (2R)-2-phosphoglycerate = (2R)-3-phosphoglycerate [RHEA:15901]
Step 4 of 5: phosphopyruvate hydratase (EC 4.2.1.11). Genes: eno (FYJ26_00760, A0A6N7VC13)
  (2R)-2-phosphoglycerate = phosphoenolpyruvate + H2O [RHEA:10164]
Step 5 of 5: pyruvate kinase (EC 2.7.1.40). Genes: pyk (FYJ26_01690, A0A6N7VSV1)
  pyruvate + ATP = phosphoenolpyruvate + ADP + H(+) [RHEA:18157]

Not placed at a step:
Other members. Genes: FYJ26_04835 (A0A6N7VFS8)
